A KEGG organism pathway
Organism: Mustela lutreola (European mink) (Eukaryotes > Animals > Mammals > Carnivora)
Genes are placed on KEGG's reference pathway by orthology. The organism may not use every step.

Interactions and regulation (reference wiring, genes placed by orthology)
- MC2R binds MRAP.
- POMC activates MC2R.
- MC2R activates 131807579 [GNAS]/131840487 [GNAS]/131840488 [GNAS].
- 131807579 [GNAS]/131840487 [GNAS]/131840488 [GNAS] activates ADCY1 group (ADCY1, ADCY2, ADCY3, ADCY4, ADCY5, ADCY6, ADCY7, ADCY8, ADCY9).
- ADCY1 group activates 3',5'-Cyclic AMP.
- 3',5'-Cyclic AMP activates PRKACB/PRKACA.
- PRKACB/PRKACA inhibits KCNK2.
- PRKACB/PRKACA activates NR5A1, NR4A1, SP1, PBX1 and CREB1 group (CREB1, ATF2, ATF4, CREB3L1, CREB3, CREB3L4, CREB3L3, CREB3L2, CREB5, ATF6B, 131818296 [ATF4]).
- NR5A1 induces expression of 131827767 [CYP11B1]/131827768 [CYP11B1], 131828491 [CYP17A], STAR and NCEH1.
- KCNK2 indirectly activates CACNA1G/CACNA1H/CACNA1I.
- CREB1 group induces expression of STAR, 131827767 [CYP11B1]/131827768 [CYP11B1], 131828491 [CYP17A] and NCEH1.
- PBX1 induces expression of 131827767 [CYP11B1]/131827768 [CYP11B1], 131828491 [CYP17A], STAR and NCEH1.
- SP1 induces expression of 131827767 [CYP11B1]/131827768 [CYP11B1], 131828491 [CYP17A], STAR and NCEH1.
- NR4A1 induces expression of 131827767 [CYP11B1]/131827768 [CYP11B1], 131828491 [CYP17A], STAR and NCEH1.
- AGT activates AGTR1.
- AGTR1 activates GNAQ/GNA11.
- GNAQ/GNA11 activates PLCB1 group (PLCB1, PLCB4, PLCB3, PLCB2).
- GNAQ/GNA11 indirectly inhibits KCNK2.
- PLCB1 group activates D-myo-Inositol 1,4,5-trisphosphate.
- D-myo-Inositol 1,4,5-trisphosphate activates ITPR1/ITPR2/ITPR3.
- NR0B1 inhibits NR5A1.
- Calcium cation inhibits KCNK2.

Genes
- 131809998: 3 beta-hydroxysteroid dehydrogenase/Delta 5-->4-isomerase [K00070; EC 1.1.1.145, 5.3.3.1]
- 131827767: cytochrome P450 11B1, mitochondrial-like isoform X1 [K00497; EC 1.14.15.4]
- 131827768: cytochrome P450 11B1, mitochondrial-like isoform X1 [K00497; EC 1.14.15.4]
- 131835788: cholesterol side-chain cleavage enzyme, mitochondrial isoform X1 [K00498; EC 1.14.15.6]
- 131828491: steroid 17-alpha-hydroxylase/17,20 lyase isoform X1 [K00512; EC 1.14.14.19, 1.14.14.32]
- 131834328: steroid 21-hydroxylase isoform X1 [K00513; EC 1.14.14.16]
- AGTR1 (131825026): type-1 angiotensin II receptor [K04166]
- MC2R (131811807): adrenocorticotropic hormone receptor [K04200]
- PRKACB (131808844): cAMP-dependent protein kinase catalytic subunit beta isoform X1 [K04345; EC 2.7.11.11]
- PRKACA (131823635): cAMP-dependent protein kinase catalytic subunit alpha isoform X1 [K04345; EC 2.7.11.11]
- 131818296: cyclic AMP-dependent transcription factor ATF-4-like [K04374]
- ATF4 (131839499): cyclic AMP-dependent transcription factor ATF-4 [K04374]
- ATF2 (131827068): cyclic AMP-dependent transcription factor ATF-2 isoform X1 [K04450]
- NR4A1 (131838743): nuclear receptor subfamily 4 group A member 1 [K04465]
- 131807579: neuroendocrine secretory protein 55 [K04632]
- 131840487: LOW QUALITY PROTEIN: guanine nucleotide-binding protein G(s) subunit alpha isoforms XLas-like [K04632]
- 131840488: guanine nucleotide-binding protein G(s) subunit alpha isoform X1 [K04632]
- GNAQ (131812467): guanine nucleotide-binding protein G(q) subunit alpha [K04634]
- GNA11 (131823276): guanine nucleotide-binding protein subunit alpha-11 [K04635]
- SP1 (131838694): transcription factor Sp1 [K04684]
- CACNA1C (131838359): voltage-dependent L-type calcium channel subunit alpha-1C isoform X1 [K04850]
- CACNA1D (131824037): voltage-dependent L-type calcium channel subunit alpha-1D isoform X1 [K04851]
- CACNA1F (131821118): voltage-dependent L-type calcium channel subunit alpha-1F isoform X1 [K04853]
- CACNA1G (131816125): voltage-dependent T-type calcium channel subunit alpha-1G isoform X1 [K04854]
- CACNA1H (131819432): voltage-dependent T-type calcium channel subunit alpha-1H isoform X1 [K04855]
- CACNA1I (131839502): voltage-dependent T-type calcium channel subunit alpha-1I [K04856]
- CACNA1S (131814910): voltage-dependent L-type calcium channel subunit alpha-1S isoform X1 [K04857]
- KCNA4 (131810810): potassium voltage-gated channel Shaker-related subfamily A member 4 [K04877]
- KCNK2 (131814901): potassium channel subfamily K member 2 [K04913]
- KCNK3 (131807271): potassium channel subfamily K member 3 [K04914]
- ITPR1 (131824160): inositol 1,4,5-trisphosphate receptor type 1 isoform X1 [K04958]
- ITPR2 (131838936): inositol 1,4,5-trisphosphate receptor type 2 [K04959]
- ITPR3 (131834230): inositol 1,4,5-trisphosphate receptor type 3 isoform X1 [K04960]
- POMC (131808211): pro-opiomelanocortin [K05228]
- PLCB1 (131808069): 1-phosphatidylinositol 4,5-bisphosphate phosphodiesterase beta-1 isoform X1 [K05858; EC 3.1.4.11]
- PLCB4 (131808080): 1-phosphatidylinositol 4,5-bisphosphate phosphodiesterase beta-4 isoform X1 [K05858; EC 3.1.4.11]
- PLCB3 (131814631): 1-phosphatidylinositol 4,5-bisphosphate phosphodiesterase beta-3 [K05858; EC 3.1.4.11]
- PLCB2 (131836105): 1-phosphatidylinositol 4,5-bisphosphate phosphodiesterase beta-2 isoform X1 [K05858; EC 3.1.4.11]
- CREB1 (131827517): cyclic AMP-responsive element-binding protein 1 isoform X1 [K05870]
- ADCY1 (131829179): adenylate cyclase type 1 isoform X1 [K08041; EC 4.6.1.1]
- ADCY2 (131831568): adenylate cyclase type 2 isoform X1 [K08042; EC 4.6.1.1]
- ADCY3 (131807291): adenylate cyclase type 3 isoform X1 [K08043; EC 4.6.1.1]
- ADCY4 (131836404): adenylate cyclase type 4 isoform X1 [K08044; EC 4.6.1.1]
- ADCY5 (131824632): adenylate cyclase type 5 isoform X1 [K08045; EC 4.6.1.1]
- ADCY6 (131838820): adenylate cyclase type 6 [K08046; EC 4.6.1.1]
- ADCY7 (131818734): adenylate cyclase type 7 isoform X1 [K08047; EC 4.6.1.1]
- ADCY8 (131826395): adenylate cyclase type 8 isoform X1 [K08048; EC 4.6.1.1]
- ADCY9 (131819927): adenylate cyclase type 9 [K08049; EC 4.6.1.1]
- NR5A1 (131813048): steroidogenic factor 1 [K08560]
- NR0B1 (131821395): nuclear receptor subfamily 0 group B member 1 [K08562]
- CREB5 (131829554): cyclic AMP-responsive element-binding protein 5 isoform X1 [K09047]
- CREB3L1 (131811907): cyclic AMP-responsive element-binding protein 3-like protein 1 [K09048]
- CREB3 (131812775): cyclic AMP-responsive element-binding protein 3 isoform X1 [K09048]
- CREB3L4 (131814622): cyclic AMP-responsive element-binding protein 3-like protein 4 isoform X1 [K09048]
- CREB3L3 (131823313): cyclic AMP-responsive element-binding protein 3-like protein 3 [K09048]
- CREB3L2 (131829815): cyclic AMP-responsive element-binding protein 3-like protein 2 isoform X1 [K09048]
- ATF6B (131834326): cyclic AMP-dependent transcription factor ATF-6 beta isoform X1 [K09049]
- PBX1 (131814516): pre-B-cell leukemia transcription factor 1 isoform X1 [K09355]
- AGT (131829099): angiotensinogen [K09821]
- LDLR (131823540): low-density lipoprotein receptor [K12473]
- SCARB1 (131810877): scavenger receptor class B member 1 isoform X1 [K13885]
- NCEH1 (131824862): neutral cholesterol ester hydrolase 1 [K14349; EC 3.1.1.-]
- ORAI1 (131811031): calcium release-activated calcium channel protein 1 [K16056]
- STAR (131820581): steroidogenic acute regulatory protein, mitochondrial [K16931]
- PDE8B (131832380): high affinity cAMP-specific and IBMX-insensitive 3',5'-cyclic phosphodiesterase 8B isoform X1 [K18437; EC 3.1.4.53]
- PDE8A (131835551): high affinity cAMP-specific and IBMX-insensitive 3',5'-cyclic phosphodiesterase 8A [K18437; EC 3.1.4.53]
- MRAP (131825309): melanocortin-2 receptor accessory protein [K22398]

Name of this pathway: Cortisol synthesis and secretion - Mustela lutreola (European mink)
KEGG pathway mlk04927
Class: Organismal Systems > Endocrine system
